Organism: Ruegeria conchae. Proteins placed by automatic annotation (unreviewed entries).

Sub-pathway: UDP from UMP (UMPK route)
Step 1 of 1: UMP kinase (EC 2.7.4.22). Genes: pyrH (CLV75_0354, A0A497ZXN8)
  UMP + ATP = UDP + ADP [RHEA:24400]

Sub-pathway: CTP from UDP
Step 2 of 2: CTP synthase (glutamine hydrolyzing) (EC 6.3.4.2). Genes: pyrG (CLV75_0148, A0A497ZQX8)
  UTP + L-glutamine + ATP + H2O = CTP + L-glutamate + ADP + phosphate + 2 H(+) [RHEA:26426]
  L-glutamine + H2O = L-glutamate + NH4(+) [RHEA:15889]
  UTP + NH4(+) + ATP = CTP + ADP + phosphate + 2 H(+) [RHEA:16597]

Pathway: CTP biosynthesis via de novo pathway (pyrimidine metabolism) in Ruegeria conchae.
